Pathway: Chlorocyclohexane and chlorobenzene degradation - Mucilaginibacter daejeonensis
KEGG pathway mdj00361
Organism: Mucilaginibacter daejeonensis (Prokaryotes > Bacteria > Bacteroidota > Mucilaginibacter)
The steps and any description are KEGG's general ones. This genome's genes are matched to them by orthology.
Class: Metabolism > Xenobiotics biodegradation and metabolism

Reactions:
* 2,5-Dichloro-carboxymethylenebut-2-en-4-olide => 2,5-Dichloro-4-oxohex-2-enedioate. 2,5-Dichloro-carboxymethylenebut-2-en-4-olide + H2O <=> 2,5-Dichloro-4-oxohex-2-enedioate (R06835, EC 3.1.1.45). Catalysed by carboxymethylenebutenolidase: LLH06_03885.
* cis-2-Chloro-4-carboxymethylenebut-2-en-1,4-olide => 2-Chloromaleylacetate. cis-2-Chloro-4-carboxymethylenebut-2-en-1,4-olide + H2O <=> 2-Chloromaleylacetate (R05511, EC 3.1.1.45). Catalysed by carboxymethylenebutenolidase: LLH06_03885.
* trans-4-Carboxymethylenebut-2-en-4-olide => 2-Maleylacetate. trans-4-Carboxymethylenebut-2-en-4-olide + H2O <=> 2-Maleylacetate (R06838, EC 3.1.1.45). Catalysed by carboxymethylenebutenolidase: LLH06_03885.
* cis-4-Carboxymethylenebut-2-en-4-olide => 2-Maleylacetate. cis-4-Carboxymethylenebut-2-en-4-olide + H2O <=> 2-Maleylacetate (R03893, EC 3.1.1.45). Catalysed by carboxymethylenebutenolidase: LLH06_03885.
* Protoanemonin => cis-Acetylacrylate. Protoanemonin + H2O <=> cis-Acetylacrylate (R05510, EC 3.1.1.45). Catalysed by carboxymethylenebutenolidase: LLH06_03885.
* 4-Chlorocatechol => 5-Chloro-2-hydroxymuconic semialdehyde. 4-Chlorocatechol + Oxygen <=> 5-Chloro-2-hydroxymuconic semialdehyde (R05406, EC 1.13.11.2). Catalysed by catechol 2,3-dioxygenase: LLH06_07015.
* 2,3,5-Trichlorodienelactone => 2,3,5-Trichloromaleylacetate. 2,3,5-Trichlorodienelactone + H2O <=> 2,3,5-Trichloromaleylacetate (R09136, EC 3.1.1.45). Catalysed by carboxymethylenebutenolidase: LLH06_03885.
